Hydrolases: glycosylases (EC 3.2) in the metabolic network seed_Opt99287_1 of Salmonella typhimurium (strain LT2 / SGSC1412 / ATCC 700720)

- Arbutin 6-phosphate glucohydrolase (rxn03481): beta-D-glucose 6-phosphate + hydroquinone <=> arbutin 6-phosphate + H2O [cytoplasm]. Genes: peg.2944. EC 3.2.1.86
- Salicin 6-phosphate glucohydrolase (rxn03482): beta-D-glucose 6-phosphate + salicyl alcohol <=> salicin-6-phosphate + H2O [cytoplasm]. Genes: peg.2944. EC 3.2.1.86
- R03634 (rxn02596): D-galactose + raffinose <=> stachyose + H2O [cytoplasm]. Genes: peg.4136. EC 3.2.1.22
- R05549 (rxn03838): D-galactose + melibiose <=> (2R,3R,4S,5S,6R)-6-[[(2S,3R,4S,5R,6R)-3,4,5-Trihydroxy-6-[[(2S,3R,4S,5R,6R)-3,4,5-trihydroxy-6-(hydroxymethyl)oxan-2-yl]oxymethyl]oxan-2-yl]oxymethyl]oxane-2,3,4,5-tetrol + H2O [cytoplasm]. Genes: peg.4136. EC 3.2.1.22
- Raffinose galactohydrolase (rxn00818): D-galactose + sucrose <=> raffinose + H2O [cytoplasm]. Genes: peg.4136. EC 3.2.1.22
- cellobiose glucohydrolase (rxn00222): 2 D-glucose <=> D-cellobiose + H2O [cytoplasm]. Genes: peg.3649. EC 3.2.1.21
- beta-glucosidase (methyl-alpha-D-glucoside) (rxn09978): D-glucose + methanol <=> methyl alpha-D-glucopyranoside + H2O [cytoplasm]. Genes: peg.3649. EC 3.2.1.21
- S-Adenosyl-L-homocysteine homocysteinylribohydrolase (rxn00143): S-adenosyl-L-homocysteine + H2O <=> S-(5-deoxy-D-ribos-5-yl)-L-homocysteine + adenine [cytoplasm]. Genes: peg.205. EC 3.2.2.9
- 6-phospho-beta-glucosidase (rxn09992): D-glucose 6-phosphate + salicyl alcohol <=> salicin-6-phosphate + H2O [cytoplasm]. Genes: peg.2944. EC 3.2.1.86
- Arbutin 6-phosphate glucohydrolase (rxn08025): D-glucose 6-phosphate + hydroquinone <=> arbutin 6-phosphate + H2O [cytoplasm]. Genes: peg.2944. EC 3.2.1.86
- Methylthioadenosine methylthioribohydrolase (rxn01021): S-methyl-5'-thioadenosine + H2O <=> adenine + 5-(methylsulfanyl)-D-ribose [cytoplasm]. Genes: peg.205. EC 3.2.2.9
- alpha,alpha-trehalose glucohydrolase (rxn00007): 2 D-glucose <=> alpha,alpha-trehalose + H2O [cytoplasm]. Genes: peg.1737. EC 3.2.1.28
- 6-phospho-beta-D-glucosyl-(1->4)-D-glucose 6-phosphoglucohydrolase (rxn00608): D-glucose 6-phosphate + D-glucose + 2 H(+) <=> 6-phospho-beta-D-glucosyl-(1->4)-beta-D-glucose + H2O [cytoplasm]. Genes: peg.2944. EC 3.2.1.86
- Guanosine ribohydrolase (rxn01226): guanosine + H2O <=> D-ribose + guanine [cytoplasm]. Genes: peg.52 or peg.641. EC 3.2.2.1, 3.2.2.8
- Inosine ribohydrolase (rxn01299): inosine + H2O <=> D-ribose + hypoxanthine [cytoplasm]. Genes: peg.52 or peg.641. EC 3.2.2.1, 3.2.2.2, 3.2.2.8
- cellobiose glucohydrolase (rxn00020): 2 beta-D-glucose <=> D-cellobiose + H2O [cytoplasm]. Genes: peg.2092 or peg.3649. EC 3.2.1.21
- maltose glucohydrolase (rxn00022): 2 D-glucose <=> D-maltose + H2O [cytoplasm]. Genes: peg.387. EC 3.2.1.20
- melibiose galactohydrolase (rxn00817): D-galactose + D-glucose <=> melibiose + H2O [cytoplasm]. Genes: peg.4136. EC 3.2.1.22, 3.2.1.20
- Xanthosine ribohydrolase (rxn01545): xanthosine + H2O <=> D-ribose + xanthine [cytoplasm]. Genes: peg.52 or peg.641. EC 3.2.2.1, 3.2.2.8
- Adenosine ribohydrolase (rxn00927): adenosine + H2O <=> D-ribose + adenine [cytoplasm]. Genes: peg.52 or peg.641. EC 3.2.2.1, 3.2.2.7, 3.2.2.8
- AMP phosphoribohydrolase (rxn00131): alpha-D-ribofuranose 5-phosphate + adenine <=> AMP + 2 H(+) + H2O [cytoplasm]. Genes: peg.1936. EC 3.2.2.4
- alpha,alpha-Trehalose-6-phosphate phosphoglucohydrolase (rxn00606): D-glucose 6-phosphate + D-glucose <=> alpha,alpha-trehalose 6-phosphate + H2O [cytoplasm]. Genes: peg.4283. EC 3.2.1.93
- beta-glucosidase (rxn09979): Beta Methylglucoside + H2O <=> D-glucose + methanol [cytoplasm]. Genes: peg.3649. EC 3.2.1.21
